Pyridoxal 5'-phosphate salvage in Vigna radiata var. radiata

Class: Cofactor metabolism. Proteins placed by automatic annotation (unreviewed entries).

Sub-pathway: pyridoxal 5'-phosphate from pyridoxamine 5'-phosphate
Step 1 of 1: NAD(P)H-hydrate epimerase (EC 5.1.99.6). Genes: LOC106762423 (A0A1S3U753)
  (6R)-NADHX = (6S)-NADHX [RHEA:32215]
  (6R)-NADPHX = (6S)-NADPHX [RHEA:32227]

Not placed at a step:
Other members. Genes: LOC106780371 (A0A1S3W0Y6)
